L-serine biosynthesis in Amnibacterium kyonggiense

Class: Amino-acid biosynthesis. Proteins placed by automatic annotation (unreviewed entries).

Sub-pathway: L-serine from 3-phospho-D-glycerate
Step 1 of 3: phosphoglycerate dehydrogenase (EC 1.1.1.95); 2-oxoglutarate reductase (EC 1.1.1.399). Genes: CLV52_3263 (A0A4R7FFH9)
  (2R)-3-phosphoglycerate + NAD(+) = 3-phosphooxypyruvate + NADH + H(+) [RHEA:12641]
  (R)-2-hydroxyglutarate + NAD(+) = 2-oxoglutarate + NADH + H(+) [RHEA:49612]
Step 2 of 3: phosphoserine transaminase (EC 2.6.1.52). Genes: CLV52_0976 (A0A4R7FRJ3)
  O-phospho-L-serine + 2-oxoglutarate = 3-phosphooxypyruvate + L-glutamate [RHEA:14329]
  4-(phosphooxy)-L-threonine + 2-oxoglutarate = (R)-3-hydroxy-2-oxo-4-phosphooxybutanoate + L-glutamate [RHEA:16573]
Step 3 of 3: phosphoserine phosphatase (EC 3.1.3.3). Genes: CLV52_2304 (A0A4R7FLR6)
  O-phospho-D-serine + H2O = D-serine + phosphate [RHEA:24873]
  O-phospho-L-serine + H2O = L-serine + phosphate [RHEA:21208]
